One subsystem of AGORA2 Pantoea agglomerans 4, a genome-scale metabolic model of Pantoea agglomerans 4, version 2.01: 3 reactions and 6 genes.
Reactions are grouped by the subsystem they have in other AGORA2 strains.

1. Superoxide Dismutase, EC 1.15.1.1
   2 proton + 2 superoxide → Hydrogen peroxide + O2  (cytoplasm)
   Genes: Pantoea_agglomerans_4__.RAST.CDS.219 or Pantoea_agglomerans_4__.RAST.CDS.1793

2. hydrogen peroxide reductase (thioredoxin), EC 1.11.1.7
   Hydrogen peroxide + Reduced thioredoxin → 2 Water + Oxidized thioredoxin  (cytoplasm)
   Genes: Pantoea_agglomerans_4__.RAST.CDS.263

3. Hydrogen-Peroxide:Hydrogen-Peroxide Oxidoreductase Ec:1.11.1.6
   2 Hydrogen peroxide → 2 Water + O2  (cytoplasm)
   Genes: Pantoea_agglomerans_4__.RAST.CDS.2531 or Pantoea_agglomerans_4__.RAST.CDS.1825 or Pantoea_agglomerans_4__.RAST.CDS.1817

Genes: Pantoea_agglomerans_4__.RAST.CDS.219, Pantoea_agglomerans_4__.RAST.CDS.1793, Pantoea_agglomerans_4__.RAST.CDS.263, Pantoea_agglomerans_4__.RAST.CDS.2531, Pantoea_agglomerans_4__.RAST.CDS.1825, Pantoea_agglomerans_4__.RAST.CDS.1817

Subsystem: ROS detoxification